Glycolysis / Gluconeogenesis in Archaeoglobus sulfaticallidus PM70-1
Subsystem of KBase model GCF_000385565.1, a genome-scale metabolic model of Archaeoglobus sulfaticallidus PM70-1. It holds 14 reactions and 14 genes.
The model file names no subsystems; reactions are grouped by the subsystem or pathway that their identifiers have in BiGG, VMH, KEGG or MetaCyc, so a group may be only a fragment of its pathway.

reaction | equation | compartment | EC | gene rule | PMID
(S)-Lactate:NAD+ oxidoreductase | NAD + L-Lactate ⇌ NADH + Pyruvate + H+ | cytosol | 1.1.1.27 | ASULF_RS03150 | -
pyruvate:thiamin diphosphate acetaldehydetransferase (decarboxylating) | Pyruvate + TPP + H+ → CO2 + 2-Hydroxyethyl-ThPP | cytosol | 1.2.4.1, 2.2.1.6, 4.1.1.1 | ilvN and ASULF_RS02680 and ASULF_RS08225 | -
2-Phospho-D-glycerate 2,3-phosphomutase | 2-Phospho-D-glycerate ⇌ 3-Phosphoglycerate | cytosol | 5.4.2.1, 5.4.2.11, 5.4.2.12 | ASULF_RS02320 | -
ATP:3-phospho-D-glycerate 1-phosphotransferase | ATP + 3-Phosphoglycerate ⇌ ADP + 1,3-Bisphospho-D-glycerate | cytosol | 2.7.2.3 | ASULF_RS04470 | -
D-Glyceraldehyde-3-phosphate:NAD+ oxidoreductase(phosphorylating) | NAD + Phosphate + Glyceraldehyde3-phosphate ⇌ NADH + H+ + 1,3-Bisphospho-D-glycerate | cytosol | 1.2.1.12, 1.2.1.59 | ASULF_RS07950 | -
3-Phospho-D-glyceroyl phosphate phosphohydrolase | H2O + 1,3-Bisphospho-D-glycerate → Phosphate + H+ + 3-Phosphoglycerate | cytosol | 3.6.1.7 | ASULF_RS06375 | -
D-Glyceraldehyde-3-phosphate:NADP+ oxidoreductase(phosphorylating) | NADPH + H+ + 1,3-Bisphospho-D-glycerate → NADP + Phosphate + Glyceraldehyde3-phosphate | cytosol | 1.2.1.13, 1.2.1.59 | ASULF_RS07950 | -
D-glyceraldehyde-3-phosphate aldose-ketose-isomerase | Glyceraldehyde3-phosphate ⇌ Glycerone-phosphate | cytosol | 5.3.1.1 | tpiA | -
Ethanol:NAD+ oxidoreductase | NAD + Ethanol ⇌ NADH + H+ + Acetaldehyde | cytosol | 1.1.1.1, 1.1.1.71 | ASULF_RS10655 | -
alpha-D-Glucose 6-phosphate ketol-isomerase | D-glucose-6-phosphate ⇌ beta-D-Glucose 6-phosphate | cytosol | 5.1.3.15, 5.3.1.9 | ASULF_RS06260 | -
beta-D-Glucose 6-phosphate ketol-isomerase | beta-D-Glucose 6-phosphate ⇌ D-fructose-6-phosphate | cytosol | 5.3.1.9 | ASULF_RS06260 | -
2-phospho-D-glycerate hydro-lyase (phosphoenolpyruvate-forming) | 2-Phospho-D-glycerate ⇌ H2O + Phosphoenolpyruvate | cytosol | 4.2.1.11 | eno | -
Acetate:CoA ligase (AMP-forming) | ATP + CoA + Acetate ⇌ PPi + AMP + Acetyl-CoA + H+ | cytosol | 6.2.1.1 | acs and ASULF_RS01360 and acs and acs | -
alpha-D-Glucose 1-phosphate 1,6-phosphomutase | D-glucose-6-phosphate → Glucose-1-phosphate | cytosol | 5.4.2.2, 5.4.2.5 | - | -

Genes: ASULF_RS07950, ASULF_RS06260, ASULF_RS03150, tpiA, ASULF_RS04470, ASULF_RS02320, ASULF_RS06375, ASULF_RS10655, ilvN, ASULF_RS02680, ASULF_RS08225, eno, acs, ASULF_RS01360